AGORA2 Anaerostipes hadrus ERR1022288: Vitamin B2 metabolism
Organism: Anaerostipes hadrus ERR1022288
9 reactions and 9 genes.

1. 3,4-Dihydroxy-2-butanone-4-phosphate synthase (DB4PS), EC 4.1.99.12
   D-ribulose 5-phosphate(2-) → 3,4-dihydroxy-2-butanone 4-phosphate + Formate + H+  (cytosol)
   Genes: ERR1022288.contigs.RAST.CDS.1753 and ERR1022288.contigs.RAST.CDS.1753

2. riboflavin synthase (RBFSa), EC 2.5.1.9
   4-(1-D-Ribitylamino)-5-aminouracil + 3,4-dihydroxy-2-butanone 4-phosphate → 6,7-Dimethyl-8-(1-D-ribityl)lumazine + 2 H2O + phosphate  (cytosol)
   Genes: ERR1022288.contigs.RAST.CDS.1752

3. riboflavin synthase (RBFSb), EC 2.5.1.9
   2 6,7-Dimethyl-8-(1-D-ribityl)lumazine → 4-(1-D-Ribitylamino)-5-aminouracil + Riboflavin  (cytosol)
   Genes: ERR1022288.contigs.RAST.CDS.1754

4. Riboflavin Kinase (RBFK), EC 2.7.1.26
   ATP + Riboflavin → ADP + FMN + H+  (cytosol)
   Genes: ERR1022288.contigs.RAST.CDS.1103 and ERR1022288.contigs.RAST.CDS.1103

5. FMN Adenylyltransferase (FMNAT), EC 2.7.7.2
   ATP + FMN + H+ → FAD + Diphosphate  (cytosol)
   Genes: ERR1022288.contigs.RAST.CDS.1103 and ERR1022288.contigs.RAST.CDS.1103

6. GTP cyclohydrolase II (GTPCII), EC 3.5.4.25
   GTP + 3 H2O → 2,5-Diamino-6-hydroxy-4-(5-phosphoribosylamino)-pyrimidine + Formate + 2 H+ + Diphosphate  (cytosol)
   Genes: ERR1022288.contigs.RAST.CDS.1753

7. diaminohydroxyphosphoribosylaminopyrimidine deaminase (DHPPDA), EC 3.5.4.26
   2,5-Diamino-6-hydroxy-4-(5-phosphoribosylamino)-pyrimidine + H2O + H+ → 5-Amino-6-(5-phosphoribosylamino)uracil + Ammonium  (cytosol)
   Genes: ERR1022288.contigs.RAST.CDS.1755 and ERR1022288.contigs.RAST.CDS.1755

8. 5-amino-6-(5-phosphoribosylamino)uracil reductase (APRAUR), EC 1.1.1.193
   5-Amino-6-(5-phosphoribosylamino)uracil + H+ + NADPH → 5-Amino-6-(5-phosphoribitylamino)uracil + NADP+  (cytosol)
   Genes: ERR1022288.contigs.RAST.CDS.1755

9. GTP diphosphokinase (GTPDPK), EC 2.7.6.5
   ATP + GTP → AMP + Guanosine 3-diphosphate 5-triphosphate + H+  (cytosol)
   Genes: ERR1022288.contigs.RAST.CDS.980 or (ERR1022288.contigs.RAST.CDS.347 or ERR1022288.contigs.RAST.CDS.1190 or ERR1022288.contigs.RAST.CDS.1342)

Genes: ERR1022288.contigs.RAST.CDS.1755, ERR1022288.contigs.RAST.CDS.1753, ERR1022288.contigs.RAST.CDS.1103, ERR1022288.contigs.RAST.CDS.980, ERR1022288.contigs.RAST.CDS.347, ERR1022288.contigs.RAST.CDS.1190, ERR1022288.contigs.RAST.CDS.1342, ERR1022288.contigs.RAST.CDS.1752, ERR1022288.contigs.RAST.CDS.1754